Organism: Oropetium thomaeum
Source: MapMan bin assignment (PLAZA 5.0)

Genes assigned to this bin (1):
- Ot_Chr10_g18116

MapMan bin: Protein modification > glycosylation > N-linked glycosylation > dolichol-phosphate-linked oligosaccharide precursor assembly > alpha-1,2-mannosyltransferase (ALG11)
Identifier: 18.1.1.4.5
Parent bin: Protein modification > glycosylation > N-linked glycosylation > dolichol-phosphate-linked oligosaccharide precursor assembly
